A KEGG organism pathway
Organism: Galendromus occidentalis (western predatory mite) (Eukaryotes > Animals > other Arthropods > Chelicerates)
The steps and any description are KEGG's general ones. This genome's genes are matched to them by orthology.

Interactions and regulation (reference wiring, genes placed by orthology)
  Key: -> activation, -| inhibition, => induced expression, =| repressed expression, --- binding, -+- dissociation, ..> indirect effect, -/- lost interaction, ... state change.
  raptor --- mTor
  mTor --- Lst8
  the complex of raptor + mTor + Lst8 -| the complex of Atg1 + Atg13 + 100898206 [ATG101]/100904872 [ATG101]/108864092 [ATG101] (phosphorylation)
  the complex of raptor + mTor + Lst8 -> Tap42
  Tap42 -> mts/100904280 [PPP2C]
  mts/100904280 [PPP2C] -| the complex of Atg1 + Atg13 + 100898206 [ATG101]/100904872 [ATG101]/108864092 [ATG101] (dephosphorylation)
  Atg1 -> Atg13
  Atg13 --- 100898206 [ATG101]/100904872 [ATG101]/108864092 [ATG101]
  Pi3K59F -> 1-Phosphatidyl-D-myo-inositol (phosphorylation)
  Atg10 -> Atg12
  Atg5 --- Atg12
  100906431 [ATG16L1] --- the complex of Atg12 + Atg5
  the complex of 100906431 [ATG16L1] + Atg12 + Atg5 -> 100903447 [GABARAP]/100904756 [GABARAP] (indirect effect)
  the complex of 100906431 [ATG16L1] + Atg12 + Atg5 -> Atg3
  Atg3 -> 100903447 [GABARAP]/100904756 [GABARAP]
  Atg4a/Atg4b -> 100903447 [GABARAP]/100904756 [GABARAP]
  Atg4a/Atg4b -| the complex of 100903447 [GABARAP]/100904756 [GABARAP] + Phosphatidylethanolamine
  100908606 [ATG7] -> Atg12; 100903447 [GABARAP]/100904756 [GABARAP]

Genes
  raptor (100906597): LOW QUALITY PROTEIN: regulatory-associated protein of mTOR [K07204]
  mTor (100907808): serine/threonine-protein kinase mTOR [K07203; EC 2.7.11.1]
  Lst8 (100909229): target of rapamycin complex subunit LST8 [K08266]
  Atg1 (100899670): serine/threonine-protein kinase unc-51 [K08269; EC 2.7.11.1]
  Atg13 (100907519): autophagy-related protein 13 [K08331]
  100898206: autophagy-related protein 101-like [K19730]
  100904872: autophagy-related protein 101 [K19730]
  108864092: uncharacterized protein LOC108864092 [K19730]
  Tap42 (100903063): immunoglobulin-binding protein 1 [K17606]
  100904280: serine/threonine-protein phosphatase 2A catalytic subunit alpha isoform-like [K04382; EC 3.1.3.16]
  mts (100907061): serine/threonine-protein phosphatase 2A catalytic subunit beta isoform [K04382; EC 3.1.3.16]
  Atg9 (100904467): autophagy-related protein 9A [K17907]
  Atg2 (100906563): autophagy-related protein 2 homolog B [K17906]
  Atg18a (100897992): WD repeat domain phosphoinositide-interacting protein 2 [K17908]
  100904288: beclin-1 [K08334]
  Atg6 (100905043): beclin-1 [K08334]
  Pi3K59F (100904509): phosphatidylinositol 3-kinase catalytic subunit type 3 [K00914; EC 2.7.1.137]
  Vps15 (100901409): phosphoinositide 3-kinase regulatory subunit 4 [K08333; EC 2.7.11.1]
  Atg12 (100907588): ubiquitin-like protein ATG12 [K08336]
  Atg5 (100907187): autophagy protein 5 [K08339]
  100906431: autophagy-related protein 16-1 [K17890]
  100908606: ubiquitin-like modifier-activating enzyme ATG7 [K08337]
  Atg10 (100905904): ubiquitin-like-conjugating enzyme ATG10 [K17888]
  Atg3 (100907557): ubiquitin-like-conjugating enzyme ATG3 [K08343]
  100903447: gamma-aminobutyric acid receptor-associated protein [K08341]
  100904756: gamma-aminobutyric acid receptor-associated protein-like 2 [K08341]
  Atg4a (100902729): cysteine protease ATG4A [K08342; EC 3.4.22.-]
  Atg4b (100904046): cysteine protease ATG4D [K08342; EC 3.4.22.-]

The pathway described above: Autophagy - other - Galendromus occidentalis (western predatory mite)
KEGG pathway goe04136
Class: Cellular Processes > Transport and catabolism
